Protein modification > cysteine disulfide formation > apoplast
Manihot esculenta, MapMan bin assignment (MapMan store resource 540)

Identifier: 18.12.4
Parent bin: Protein modification > cysteine disulfide formation
Child terms with annotated genes: Protein modification > cysteine disulfide formation > apoplast > atypical quiescin sulfhydryl oxidase (QSOX) (2)

Protein modification > cysteine disulfide formation > apoplast > atypical quiescin sulfhydryl oxidase (QSOX) (2):
- LOC110617343 (sulfhydryl oxidase 2)
- LOC110630985 (sulfhydryl oxidase 2)
